Molybdopterin biosynthesis in Desulfoluna spongiiphila

Class: Cofactor biosynthesis. Proteins placed by automatic annotation (unreviewed entries).

Member: molybdopterin synthase (EC 2.8.1.12). Genes: SAMN05216233_111162 (A0A1G5GV52)
  2 [molybdopterin-synthase sulfur-carrier protein]-C-terminal-Gly-aminoethanethioate + cyclic pyranopterin phosphate + H2O = molybdopterin + 2 [molybdopterin-synthase sulfur-carrier protein]-C-terminal Gly-Gly + 2 H(+) [RHEA:26333]
Member: molybdopterin molybdotransferase (EC 2.10.1.1). Genes: SAMN05216233_105134 (A0A1G5E2H1), SAMN05216233_1336 (A0A1G5JKG5), SAMN05216233_1335 (A0A1G5JM62)
  adenylyl-molybdopterin + molybdate = Mo-molybdopterin + AMP + H(+) [RHEA:35047]
Member: GTP 3',8-cyclase (EC 4.1.99.22). Genes: moaA (SAMN05216233_103138, A0A1G5CQ50)
  GTP + AH2 + S-adenosyl-L-methionine = (8S)-3',8-cyclo-7,8-dihydroguanosine 5'-triphosphate + 5'-deoxyadenosine + L-methionine + A + H(+) [RHEA:49576]
Member: cyclic pyranopterin monophosphate synthase (EC 4.6.1.17). Genes: moaC (SAMN05216233_111161, A0A1G5GVU3)
  (8S)-3',8-cyclo-7,8-dihydroguanosine 5'-triphosphate = cyclic pyranopterin phosphate + diphosphate [RHEA:49580]
Other members. Genes: SAMN05216233_105222 (A0A1G5E7P7), SAMN05216233_111165 (A0A1G5GVY9)
